Sucrose metabolism in Gracilibacillus orientalis

Class: Glycan biosynthesis. Proteins placed by automatic annotation (unreviewed entries).

Other members. Genes: SAMN04487943_101690 (A0A1I4HWG7), SAMN04487943_102220 (A0A1I4IP36), SAMN04487943_103358 (A0A1I4K5H6)
